A KEGG organism pathway
Organism: Spirosoma oryzicola (Prokaryotes > Bacteria > Bacteroidota > Spirosoma)
Genes are placed on KEGG's reference pathway by orthology. The organism may not use every step.

[Interactions and regulation (reference wiring, genes placed by orthology)]
* D-Ribose activates LQ777_09255 [rbsB].

[Genes]
* LQ777_09255: substrate-binding domain-containing protein [K10439]
* LQ777_18850: chemotaxis protein CheB [K03412; EC 3.1.1.61, 3.5.1.44]
* LQ777_19315: chemotaxis protein CheB [K03412; EC 3.1.1.61, 3.5.1.44]
* LQ777_28085: chemotaxis protein CheB [K03412; EC 3.1.1.61, 3.5.1.44]
* LQ777_29410: chemotaxis protein CheB [K03412; EC 3.1.1.61, 3.5.1.44]
* LQ777_28090: PAS domain S-box protein [K13924; EC 2.1.1.80, 3.1.1.61]
* LQ777_29405: PAS domain S-box protein [K13924; EC 2.1.1.80, 3.1.1.61]
* LQ777_19320: protein-glutamate O-methyltransferase CheR [K00575; EC 2.1.1.80]
* LQ777_01640: OmpA family protein [K02557]

The pathway described above: Bacterial chemotaxis - Spirosoma oryzicola
KEGG pathway soq02030
Class: Cellular Processes > Cell motility
